Organism: Urocynchramus pylzowi. Proteins placed by automatic annotation (unreviewed entries).

Sub-pathway: sn-glycerol 3-phosphate from glycerol
Step 1 of 1: glycerol kinase (EC 2.7.1.30). Genes: Gk_1 (UROPYL_R14535, A0A7K5TIX4)
  glycerol + ATP = sn-glycerol 3-phosphate + ADP + H(+) [RHEA:21644]

Not placed at a step:
Other members. Genes: Gk_0 (UROPYL_R01815, A0A7K5TEQ6)

Pathway: glycerol degradation via glycerol kinase pathway (polyol metabolism) in Urocynchramus pylzowi.
